One subsystem of ecHumanGEM_batch (ecModels, model), a genome-scale metabolic model of Homo sapiens: 394 reactions and 94 genes (part 2 of 2).

213. RE2444, EC 2.5.1.18
   H2O + 5-Ht-Moduline -> L-Leucyl-L-Serine + L-Alanyl-L-Leucine  (cytosol)

214. RE2444C (reversible), EC 2.5.1.18
   L-Leucyl-L-Serine + L-Alanyl-L-Leucine -> H2O + 5-Ht-Moduline  (cytosol)

215. RE3515, EC 1.14.13.30
   3-(Methylthio)Propionate -> Methanethiol + Acrylate  (cytosol)

216. RE3515C (reversible), EC 1.14.13.30
   Methanethiol + Acrylate -> 3-(Methylthio)Propionate  (cytosol)

217. Band Membrane Protein-Methyltransferase
   SAM + Band Membrane Protein (Universal, Erythrocyte --> 2.1,3,4.1) -> H+ + SAH + Band Membrane Protein (Methylated, Universal, Erythrocyte -> 2.1,3,4.1)  (cytosol)

218. Band Membrane Protein-Methyltransferase (reversible)
   H+ + SAH + Band Membrane Protein (Methylated, Universal, Erythrocyte -> 2.1,3,4.1) -> SAM + Band Membrane Protein (Universal, Erythrocyte --> 2.1,3,4.1)  (cytosol)

219. Transport of De-Fuc Form of Pa6, Lysosomal
   de-Fuc form of PA6 (wo peptide linkage) [cytosol] -> de-Fuc form of PA6 (wo peptide linkage) [lysosome]

220. Transport of De-Fuc Form of Pa6, Lysosomal (reversible)
   de-Fuc form of PA6 (wo peptide linkage) [lysosome] -> de-Fuc form of PA6 (wo peptide linkage) [cytosol]

221. (No1)
   H+ [mitochondria] + NADP+ [mitochondria] + 2 reduced ferredoxin [mitochondria] + 1.1067e-06 prot_P22570 [cytosol] -> NADPH [mitochondria] + 2 oxidized ferredoxin [mitochondria]
   Genes: FDXR

222. (reversible) (No1)
   NADPH [mitochondria] + 2 oxidized ferredoxin [mitochondria] + 1.5518e-06 prot_P22570 [cytosol] -> H+ [mitochondria] + NADP+ [mitochondria] + 2 reduced ferredoxin [mitochondria]
   Genes: FDXR

223. 2-Amino-4-Hydroxy-6- (Erythro-1, 2, 3-Trihydroxypropyl) Dihydropteridine Triphosphate Phosphohydrolase (Alkaline Optimum) (No1)
   3 H2O [extracellular] + 6-[(1S,2R)-1,2-dihydroxy-3-triphosphooxypropyl]-7,8-dihydropterin [extracellular] + 2.8607e-07 prot_P05186 [cytosol] -> dihydroneopterin [extracellular] + 2 H+ [extracellular] + 3 Pi [extracellular]
   Genes: ALPL

224. 2-Amino-4-Hydroxy-6- (Erythro-1, 2, 3-Trihydroxypropyl) Dihydropteridine Triphosphate Phosphohydrolase (Alkaline Optimum) (reversible) (No1)
   dihydroneopterin [extracellular] + 2 H+ [extracellular] + 3 Pi [extracellular] + 2.8607e-07 prot_P05186 [cytosol] -> 3 H2O [extracellular] + 6-[(1S,2R)-1,2-dihydroxy-3-triphosphooxypropyl]-7,8-dihydropterin [extracellular]
   Genes: ALPL

225. 3, 4-Dihydroxymandelaldehyde:NAD+ Oxidoreductase Tyrosine Metabolism (arm)
   H2O + NAD+ + 3,4-dihydroxymandelaldehyde -> pmet_r0752  (mitochondria)
   Genes: ALDH3B1 or ALDH3A1 or ALDH3B2 or ALDH1A3

226. 3, 4-Dihydroxymandelaldehyde:NAD+ Oxidoreductase Tyrosine Metabolism (No1)
   6.132e-06 prot_P43353 [cytosol] + pmet_r0752 [mitochondria] -> 2 H+ [mitochondria] + NADH [mitochondria] + 3,4-dihydroxymandelate [mitochondria]
   Genes: ALDH3B1

227. 3, 4-Dihydroxymandelaldehyde:NAD+ Oxidoreductase Tyrosine Metabolism (reversible) (arm)
   2 H+ + NADH + 3,4-dihydroxymandelate -> pmet_r0752_REV  (mitochondria)
   Genes: ALDH3B1 or ALDH3A1 or ALDH3B2 or ALDH1A3

228. 3, 4-Dihydroxymandelaldehyde:NAD+ Oxidoreductase Tyrosine Metabolism (reversible) (No1)
   5.2411e-06 prot_P43353 [cytosol] + pmet_r0752_REV [mitochondria] -> H2O [mitochondria] + NAD+ [mitochondria] + 3,4-dihydroxymandelaldehyde [mitochondria]
   Genes: ALDH3B1

229. 3, 4-Dihydroxymandelaldehyde:NADP+ Oxidoreductase Tyrosine Metabolism (arm)
   H2O + NADP+ + 3,4-dihydroxymandelaldehyde -> pmet_r0753  (mitochondria)
   Genes: ALDH3B1 or ALDH3A1 or ALDH3B2 or ALDH1A3

230. 3, 4-Dihydroxymandelaldehyde:NADP+ Oxidoreductase Tyrosine Metabolism (No1)
   7.1592e-06 prot_P43353 [cytosol] + pmet_r0753 [mitochondria] -> 2 H+ [mitochondria] + NADPH [mitochondria] + 3,4-dihydroxymandelate [mitochondria]
   Genes: ALDH3B1

231. 3, 4-Dihydroxymandelaldehyde:NADP+ Oxidoreductase Tyrosine Metabolism (No2)
   7.1592e-06 prot_P30838 [cytosol] + pmet_r0753 [mitochondria] -> 2 H+ [mitochondria] + NADPH [mitochondria] + 3,4-dihydroxymandelate [mitochondria]
   Genes: ALDH3A1

232. 3, 4-Dihydroxymandelaldehyde:NADP+ Oxidoreductase Tyrosine Metabolism (No3)
   7.1592e-06 prot_P48448 [cytosol] + pmet_r0753 [mitochondria] -> 2 H+ [mitochondria] + NADPH [mitochondria] + 3,4-dihydroxymandelate [mitochondria]
   Genes: ALDH3B2

233. 3, 4-Dihydroxymandelaldehyde:NADP+ Oxidoreductase Tyrosine Metabolism (No4)
   7.1592e-06 prot_P47895 [cytosol] + pmet_r0753 [mitochondria] -> 2 H+ [mitochondria] + NADPH [mitochondria] + 3,4-dihydroxymandelate [mitochondria]
   Genes: ALDH1A3

234. 3, 4-Dihydroxymandelaldehyde:NAD+ Oxidoreductase Tyrosine Metabolism (reversible) (No2)
   5.2411e-06 prot_P30838 [cytosol] + pmet_r0752_REV [mitochondria] -> H2O [mitochondria] + NAD+ [mitochondria] + 3,4-dihydroxymandelaldehyde [mitochondria]
   Genes: ALDH3A1

235. 3, 4-Dihydroxymandelaldehyde:NAD+ Oxidoreductase Tyrosine Metabolism (reversible) (No3)
   5.2411e-06 prot_P48448 [cytosol] + pmet_r0752_REV [mitochondria] -> H2O [mitochondria] + NAD+ [mitochondria] + 3,4-dihydroxymandelaldehyde [mitochondria]
   Genes: ALDH3B2

236. 3, 4-Dihydroxymandelaldehyde:NAD+ Oxidoreductase Tyrosine Metabolism (reversible) (No4)
   5.2411e-06 prot_P47895 [cytosol] + pmet_r0752_REV [mitochondria] -> H2O [mitochondria] + NAD+ [mitochondria] + 3,4-dihydroxymandelaldehyde [mitochondria]
   Genes: ALDH1A3

237. 3, 4-Dihydroxymandelaldehyde:NAD+ Oxidoreductase Tyrosine Metabolism (No2)
   6.132e-06 prot_P30838 [cytosol] + pmet_r0752 [mitochondria] -> 2 H+ [mitochondria] + NADH [mitochondria] + 3,4-dihydroxymandelate [mitochondria]
   Genes: ALDH3A1

238. 3, 4-Dihydroxymandelaldehyde:NAD+ Oxidoreductase Tyrosine Metabolism (No3)
   6.132e-06 prot_P48448 [cytosol] + pmet_r0752 [mitochondria] -> 2 H+ [mitochondria] + NADH [mitochondria] + 3,4-dihydroxymandelate [mitochondria]
   Genes: ALDH3B2

239. 3, 4-Dihydroxymandelaldehyde:NAD+ Oxidoreductase Tyrosine Metabolism (No4)
   6.132e-06 prot_P47895 [cytosol] + pmet_r0752 [mitochondria] -> 2 H+ [mitochondria] + NADH [mitochondria] + 3,4-dihydroxymandelate [mitochondria]
   Genes: ALDH1A3

240. 3-Methoxy-4-Hydroxyphenylacetaldehyde:NAD+ Oxidoreductase Tyrosine Metabolism (arm)
   H2O + NAD+ + 3-methoxy-4-hydroxyphenylacetaldehyde -> pmet_r0754  (mitochondria)
   Genes: ALDH3B1 or ALDH3A1 or ALDH3B2 or ALDH1A3

241. 3-Methoxy-4-Hydroxyphenylacetaldehyde:NAD+ Oxidoreductase Tyrosine Metabolism (No1)
   6.132e-06 prot_P43353 [cytosol] + pmet_r0754 [mitochondria] -> 2 H+ [mitochondria] + NADH [mitochondria] + homovanillate [mitochondria]
   Genes: ALDH3B1

242. 3-Methoxy-4-Hydroxyphenylacetaldehyde:NAD+ Oxidoreductase Tyrosine Metabolism (reversible) (arm)
   2 H+ + NADH + homovanillate -> pmet_r0754_REV  (mitochondria)
   Genes: ALDH3B1 or ALDH3A1 or ALDH3B2 or ALDH1A3

243. 3-Methoxy-4-Hydroxyphenylacetaldehyde:NAD+ Oxidoreductase Tyrosine Metabolism (reversible) (No1)
   5.2411e-06 prot_P43353 [cytosol] + pmet_r0754_REV [mitochondria] -> H2O [mitochondria] + NAD+ [mitochondria] + 3-methoxy-4-hydroxyphenylacetaldehyde [mitochondria]
   Genes: ALDH3B1

244. 3-Methoxy-4-Hydroxyphenylacetaldehyde:NADP+ Oxidoreductase Tyrosine Metabolism (arm)
   H2O + NADP+ + 3-methoxy-4-hydroxyphenylacetaldehyde -> pmet_r0755  (mitochondria)
   Genes: ALDH3B1 or ALDH3A1 or ALDH3B2 or ALDH1A3

245. 3-Methoxy-4-Hydroxyphenylacetaldehyde:NADP+ Oxidoreductase Tyrosine Metabolism (No1)
   7.1592e-06 prot_P43353 [cytosol] + pmet_r0755 [mitochondria] -> 2 H+ [mitochondria] + NADPH [mitochondria] + homovanillate [mitochondria]
   Genes: ALDH3B1

246. 3-Methoxy-4-Hydroxyphenylacetaldehyde:NADP+ Oxidoreductase Tyrosine Metabolism (No2)
   7.1592e-06 prot_P30838 [cytosol] + pmet_r0755 [mitochondria] -> 2 H+ [mitochondria] + NADPH [mitochondria] + homovanillate [mitochondria]
   Genes: ALDH3A1

247. 3-Methoxy-4-Hydroxyphenylacetaldehyde:NADP+ Oxidoreductase Tyrosine Metabolism (No3)
   7.1592e-06 prot_P48448 [cytosol] + pmet_r0755 [mitochondria] -> 2 H+ [mitochondria] + NADPH [mitochondria] + homovanillate [mitochondria]
   Genes: ALDH3B2

248. 3-Methoxy-4-Hydroxyphenylacetaldehyde:NADP+ Oxidoreductase Tyrosine Metabolism (No4)
   7.1592e-06 prot_P47895 [cytosol] + pmet_r0755 [mitochondria] -> 2 H+ [mitochondria] + NADPH [mitochondria] + homovanillate [mitochondria]
   Genes: ALDH1A3

249. 3-Methoxy-4-Hydroxyphenylacetaldehyde:NAD+ Oxidoreductase Tyrosine Metabolism (reversible) (No2)
   5.2411e-06 prot_P30838 [cytosol] + pmet_r0754_REV [mitochondria] -> H2O [mitochondria] + NAD+ [mitochondria] + 3-methoxy-4-hydroxyphenylacetaldehyde [mitochondria]
   Genes: ALDH3A1

250. 3-Methoxy-4-Hydroxyphenylacetaldehyde:NAD+ Oxidoreductase Tyrosine Metabolism (reversible) (No3)
   5.2411e-06 prot_P48448 [cytosol] + pmet_r0754_REV [mitochondria] -> H2O [mitochondria] + NAD+ [mitochondria] + 3-methoxy-4-hydroxyphenylacetaldehyde [mitochondria]
   Genes: ALDH3B2

251. 3-Methoxy-4-Hydroxyphenylacetaldehyde:NAD+ Oxidoreductase Tyrosine Metabolism (reversible) (No4)
   5.2411e-06 prot_P47895 [cytosol] + pmet_r0754_REV [mitochondria] -> H2O [mitochondria] + NAD+ [mitochondria] + 3-methoxy-4-hydroxyphenylacetaldehyde [mitochondria]
   Genes: ALDH1A3

252. 3-Methoxy-4-Hydroxyphenylacetaldehyde:NAD+ Oxidoreductase Tyrosine Metabolism (No2)
   6.132e-06 prot_P30838 [cytosol] + pmet_r0754 [mitochondria] -> 2 H+ [mitochondria] + NADH [mitochondria] + homovanillate [mitochondria]
   Genes: ALDH3A1

253. 3-Methoxy-4-Hydroxyphenylacetaldehyde:NAD+ Oxidoreductase Tyrosine Metabolism (No3)
   6.132e-06 prot_P48448 [cytosol] + pmet_r0754 [mitochondria] -> 2 H+ [mitochondria] + NADH [mitochondria] + homovanillate [mitochondria]
   Genes: ALDH3B2

254. 3-Methoxy-4-Hydroxyphenylacetaldehyde:NAD+ Oxidoreductase Tyrosine Metabolism (No4)
   6.132e-06 prot_P47895 [cytosol] + pmet_r0754 [mitochondria] -> 2 H+ [mitochondria] + NADH [mitochondria] + homovanillate [mitochondria]
   Genes: ALDH1A3

255. 3-Methoxy-4-Hydroxyphenylglycolaldehyde:NAD+ Oxidoreductase Tyrosine Metabolism (arm)
   H2O + NAD+ + 3-methoxy-4-hydroxyphenylglycolaldehyde -> pmet_r0756  (mitochondria)
   Genes: ALDH3B1 or ALDH3A1 or ALDH3B2 or ALDH1A3

256. 3-Methoxy-4-Hydroxyphenylglycolaldehyde:NAD+ Oxidoreductase Tyrosine Metabolism (No1)
   6.132e-06 prot_P43353 [cytosol] + pmet_r0756 [mitochondria] -> 2 H+ [mitochondria] + NADH [mitochondria] + vanillylmandelate [mitochondria]
   Genes: ALDH3B1

257. 3-Methoxy-4-Hydroxyphenylglycolaldehyde:NAD+ Oxidoreductase Tyrosine Metabolism (reversible) (arm)
   2 H+ + NADH + vanillylmandelate -> pmet_r0756_REV  (mitochondria)
   Genes: ALDH3B1 or ALDH3A1 or ALDH3B2 or ALDH1A3

258. 3-Methoxy-4-Hydroxyphenylglycolaldehyde:NAD+ Oxidoreductase Tyrosine Metabolism (reversible) (No1)
   5.2411e-06 prot_P43353 [cytosol] + pmet_r0756_REV [mitochondria] -> H2O [mitochondria] + NAD+ [mitochondria] + 3-methoxy-4-hydroxyphenylglycolaldehyde [mitochondria]
   Genes: ALDH3B1

259. 3-Methoxy-4-Hydroxyphenylglycolaldehyde:NADP+ Oxidoreductase Tyrosine Metabolism (arm)
   H2O + NADP+ + 3-methoxy-4-hydroxyphenylglycolaldehyde -> pmet_r0757  (mitochondria)
   Genes: ALDH3B1 or ALDH3A1 or ALDH3B2 or ALDH1A3

260. 3-Methoxy-4-Hydroxyphenylglycolaldehyde:NADP+ Oxidoreductase Tyrosine Metabolism (No1)
   7.1592e-06 prot_P43353 [cytosol] + pmet_r0757 [mitochondria] -> 2 H+ [mitochondria] + NADPH [mitochondria] + vanillylmandelate [mitochondria]
   Genes: ALDH3B1

261. 3-Methoxy-4-Hydroxyphenylglycolaldehyde:NADP+ Oxidoreductase Tyrosine Metabolism (No2)
   7.1592e-06 prot_P30838 [cytosol] + pmet_r0757 [mitochondria] -> 2 H+ [mitochondria] + NADPH [mitochondria] + vanillylmandelate [mitochondria]
   Genes: ALDH3A1

262. 3-Methoxy-4-Hydroxyphenylglycolaldehyde:NADP+ Oxidoreductase Tyrosine Metabolism (No3)
   7.1592e-06 prot_P48448 [cytosol] + pmet_r0757 [mitochondria] -> 2 H+ [mitochondria] + NADPH [mitochondria] + vanillylmandelate [mitochondria]
   Genes: ALDH3B2

263. 3-Methoxy-4-Hydroxyphenylglycolaldehyde:NADP+ Oxidoreductase Tyrosine Metabolism (No4)
   7.1592e-06 prot_P47895 [cytosol] + pmet_r0757 [mitochondria] -> 2 H+ [mitochondria] + NADPH [mitochondria] + vanillylmandelate [mitochondria]
   Genes: ALDH1A3

264. 3-Methoxy-4-Hydroxyphenylglycolaldehyde:NAD+ Oxidoreductase Tyrosine Metabolism (reversible) (No2)
   5.2411e-06 prot_P30838 [cytosol] + pmet_r0756_REV [mitochondria] -> H2O [mitochondria] + NAD+ [mitochondria] + 3-methoxy-4-hydroxyphenylglycolaldehyde [mitochondria]
   Genes: ALDH3A1

265. 3-Methoxy-4-Hydroxyphenylglycolaldehyde:NAD+ Oxidoreductase Tyrosine Metabolism (reversible) (No3)
   5.2411e-06 prot_P48448 [cytosol] + pmet_r0756_REV [mitochondria] -> H2O [mitochondria] + NAD+ [mitochondria] + 3-methoxy-4-hydroxyphenylglycolaldehyde [mitochondria]
   Genes: ALDH3B2

266. 3-Methoxy-4-Hydroxyphenylglycolaldehyde:NAD+ Oxidoreductase Tyrosine Metabolism (reversible) (No4)
   5.2411e-06 prot_P47895 [cytosol] + pmet_r0756_REV [mitochondria] -> H2O [mitochondria] + NAD+ [mitochondria] + 3-methoxy-4-hydroxyphenylglycolaldehyde [mitochondria]
   Genes: ALDH1A3

267. 3-Methoxy-4-Hydroxyphenylglycolaldehyde:NAD+ Oxidoreductase Tyrosine Metabolism (No2)
   6.132e-06 prot_P30838 [cytosol] + pmet_r0756 [mitochondria] -> 2 H+ [mitochondria] + NADH [mitochondria] + vanillylmandelate [mitochondria]
   Genes: ALDH3A1

268. 3-Methoxy-4-Hydroxyphenylglycolaldehyde:NAD+ Oxidoreductase Tyrosine Metabolism (No3)
   6.132e-06 prot_P48448 [cytosol] + pmet_r0756 [mitochondria] -> 2 H+ [mitochondria] + NADH [mitochondria] + vanillylmandelate [mitochondria]
   Genes: ALDH3B2

269. 3-Methoxy-4-Hydroxyphenylglycolaldehyde:NAD+ Oxidoreductase Tyrosine Metabolism (No4)
   6.132e-06 prot_P47895 [cytosol] + pmet_r0756 [mitochondria] -> 2 H+ [mitochondria] + NADH [mitochondria] + vanillylmandelate [mitochondria]
   Genes: ALDH1A3

270. Uroporphyrinogen I Carboxy-Lyase (No1)
   4 H+ [extracellular] + uroporphyrinogen I [extracellular] + 0.00087627 prot_P06132 [cytosol] -> 4 CO2 [extracellular] + coproporphyrinogen I [extracellular]
   Genes: UROD

271. Uroporphyrinogen I Carboxy-Lyase (reversible) (No1)
   4 CO2 [extracellular] + coproporphyrinogen I [extracellular] + 0.00087627 prot_P06132 [cytosol] -> 4 H+ [extracellular] + uroporphyrinogen I [extracellular]
   Genes: UROD

272. 2-Deoxyuridine 5-Diphosphate:Oxidized-Thioredoxin 2-Oxidoreductase (arm)
   dADP + H2O + oxidized thioredoxin -> pmet_r1431  (mitochondria)
   Genes: (RRM2B and TXN2 and RRM1 and RRM2) or (RRM2B and TXN and RRM1 and RRM2)

273. 2-Deoxyuridine 5-Diphosphate:Oxidized-Thioredoxin 2-Oxidoreductase (No1)
   0.00095785 prot_P23921 [cytosol] + 0.00095785 prot_P31350 [cytosol] + 0.00095785 prot_Q7LG56 [cytosol] + 0.00095785 prot_Q99757 [cytosol] + pmet_r1431 [mitochondria] -> ADP [mitochondria] + thioredoxin [mitochondria]
   Genes: RRM2B and TXN2 and RRM1 and RRM2

274. NADPH:Oxidized-Thioredoxin Oxidoreductase (arm)
   NADP+ + thioredoxin -> pmet_r1433  (mitochondria)
   Genes: TXNRD2 or TXNRD1

275. NADPH:Oxidized-Thioredoxin Oxidoreductase (No1)
   5.9647e-06 prot_Q9NNW7 [cytosol] + pmet_r1433 [mitochondria] -> H+ [mitochondria] + NADPH [mitochondria] + oxidized thioredoxin [mitochondria]
   Genes: TXNRD2

276. 2-Deoxyuridine 5-Diphosphate:Oxidized-Thioredoxin 2-Oxidoreductase (arm)
   dGDP + H2O + oxidized thioredoxin -> pmet_r1432  (mitochondria)
   Genes: (RRM2B and TXN2 and RRM1 and RRM2) or (RRM2B and TXN and RRM1 and RRM2)

277. 2-Deoxyuridine 5-Diphosphate:Oxidized-Thioredoxin 2-Oxidoreductase (No1)
   0.00095785 prot_P23921 [cytosol] + 0.00095785 prot_P31350 [cytosol] + 0.00095785 prot_Q7LG56 [cytosol] + 0.00095785 prot_Q99757 [cytosol] + pmet_r1432 [mitochondria] -> GDP [mitochondria] + thioredoxin [mitochondria]
   Genes: RRM2B and TXN2 and RRM1 and RRM2

278. 2-Deoxyuridine 5-Diphosphate:Oxidized-Thioredoxin 2-Oxidoreductase (No2)
   0.00095785 prot_P23921 [cytosol] + 0.00095785 prot_P31350 [cytosol] + 0.00095785 prot_Q7LG56 [cytosol] + 0.00095785 prot_P10599 [cytosol] + pmet_r1432 [mitochondria] -> GDP [mitochondria] + thioredoxin [mitochondria]
   Genes: RRM2B and TXN and RRM1 and RRM2

279. NADPH:Oxidized-Thioredoxin Oxidoreductase (No2)
   5.9647e-06 prot_Q16881 [cytosol] + pmet_r1433 [mitochondria] -> H+ [mitochondria] + NADPH [mitochondria] + oxidized thioredoxin [mitochondria]
   Genes: TXNRD1

280. 2-Deoxyuridine 5-Diphosphate:Oxidized-Thioredoxin 2-Oxidoreductase (No2)
   0.00095785 prot_P23921 [cytosol] + 0.00095785 prot_P31350 [cytosol] + 0.00095785 prot_Q7LG56 [cytosol] + 0.00095785 prot_P10599 [cytosol] + pmet_r1431 [mitochondria] -> ADP [mitochondria] + thioredoxin [mitochondria]
   Genes: RRM2B and TXN and RRM1 and RRM2

281. Dihydrolipoyl Dehydrogenase (No1)
   H+ [extracellular] + H2O2 [extracellular] + thiocyanate [extracellular] + 2.0425e-05 prot_P22079 [cytosol] -> H2O [extracellular] + hypothiocyanite [extracellular]
   Genes: LPO

282. Dihydrolipoyl Dehydrogenase (reversible) (No1)
   H2O [extracellular] + hypothiocyanite [extracellular] + 2.0425e-05 prot_P22079 [cytosol] -> H+ [extracellular] + H2O2 [extracellular] + thiocyanate [extracellular]
   Genes: LPO

283. Dihydrolipoyl Dehydrogenase (arm)
   H+ + H2O2 + thiocyanate -> pmet_RE0702L  (lysosome)
   Genes: MPO or PRDX6

284. Dihydrolipoyl Dehydrogenase (No1)
   8.6806e-07 prot_P05164 [cytosol] + pmet_RE0702L [lysosome] -> H2O [lysosome] + hypothiocyanite [lysosome]
   Genes: MPO

285. Dihydrolipoyl Dehydrogenase (reversible) (arm)
   H2O + hypothiocyanite -> pmet_RE0702L_REV  (lysosome)
   Genes: MPO or PRDX6

286. Dihydrolipoyl Dehydrogenase (reversible) (No1)
   8.6806e-07 prot_P05164 [cytosol] + pmet_RE0702L_REV [lysosome] -> H+ [lysosome] + H2O2 [lysosome] + thiocyanate [lysosome]
   Genes: MPO

287. Dihydrolipoyl Dehydrogenase (reversible) (No2)
   6.4152e-06 prot_P30041 [cytosol] + pmet_RE0702L_REV [lysosome] -> H+ [lysosome] + H2O2 [lysosome] + thiocyanate [lysosome]
   Genes: PRDX6

288. Dihydrolipoyl Dehydrogenase (No2)
   6.4152e-06 prot_P30041 [cytosol] + pmet_RE0702L [lysosome] -> H2O [lysosome] + hypothiocyanite [lysosome]
   Genes: PRDX6

289. Dihydrolipoyl Dehydrogenase (arm)
   H+ + H2O2 + thiocyanate -> pmet_RE0702M  (mitochondria)
   Genes: BCKDHB or DLD or BCKDHA

290. Dihydrolipoyl Dehydrogenase (No1)
   2.9551e-05 prot_P21953 [cytosol] + pmet_RE0702M [mitochondria] -> H2O [mitochondria] + hypothiocyanite [mitochondria]
   Genes: BCKDHB

291. Dihydrolipoyl Dehydrogenase (reversible) (arm)
   H2O + hypothiocyanite -> pmet_RE0702M_REV  (mitochondria)
   Genes: BCKDHB or DLD or BCKDHA

292. Dihydrolipoyl Dehydrogenase (reversible) (No1)
   2.9551e-05 prot_P21953 [cytosol] + pmet_RE0702M_REV [mitochondria] -> H+ [mitochondria] + H2O2 [mitochondria] + thiocyanate [mitochondria]
   Genes: BCKDHB

293. Dihydrolipoyl Dehydrogenase (reversible) (No2)
   3.0899e-07 prot_P09622 [cytosol] + pmet_RE0702M_REV [mitochondria] -> H+ [mitochondria] + H2O2 [mitochondria] + thiocyanate [mitochondria]
   Genes: DLD

294. Dihydrolipoyl Dehydrogenase (reversible) (No3)
   2.9551e-05 prot_P12694 [cytosol] + pmet_RE0702M_REV [mitochondria] -> H+ [mitochondria] + H2O2 [mitochondria] + thiocyanate [mitochondria]
   Genes: BCKDHA

295. Dihydrolipoyl Dehydrogenase (No2)
   3.0899e-07 prot_P09622 [cytosol] + pmet_RE0702M [mitochondria] -> H2O [mitochondria] + hypothiocyanite [mitochondria]
   Genes: DLD

296. Dihydrolipoyl Dehydrogenase (No3)
   2.9551e-05 prot_P12694 [cytosol] + pmet_RE0702M [mitochondria] -> H2O [mitochondria] + hypothiocyanite [mitochondria]
   Genes: BCKDHA

297. Dihydrolipoyl Dehydrogenase (No1)
   H+ [nucleus] + H2O2 [nucleus] + thiocyanate [nucleus] + 8.6806e-07 prot_P05164 [cytosol] -> H2O [nucleus] + hypothiocyanite [nucleus]
   Genes: MPO

298. Dihydrolipoyl Dehydrogenase (reversible) (No1)
   H2O [nucleus] + hypothiocyanite [nucleus] + 8.6806e-07 prot_P05164 [cytosol] -> H+ [nucleus] + H2O2 [nucleus] + thiocyanate [nucleus]
   Genes: MPO

299. RE0936E (No1)
   H2O [extracellular] + beta-casomorphin [extracellular] + 4.0611e-08 prot_Q9BYF1 [cytosol] -> isoleucine [extracellular] + beta-casomorphin (1-6) [extracellular]
   Genes: ACE2

300. RE0936E (reversible) (No1)
   isoleucine [extracellular] + beta-casomorphin (1-6) [extracellular] + 4.0611e-08 prot_Q9BYF1 [cytosol] -> H2O [extracellular] + beta-casomorphin [extracellular]
   Genes: ACE2

301. RE0937E (reversible) (No1)
   isoleucine [extracellular] + neocasomorphin (1-5) [extracellular] + 4.0611e-08 prot_Q9BYF1 [cytosol] -> H2O [extracellular] + neocasomorphin [extracellular]
   Genes: ACE2

302. RE0937E (No1)
   H2O [extracellular] + neocasomorphin [extracellular] + 4.0611e-08 prot_Q9BYF1 [cytosol] -> isoleucine [extracellular] + neocasomorphin (1-5) [extracellular]
   Genes: ACE2

303. RE0938E (No1)
   H2O [extracellular] + apelin-13 [extracellular] + 4.0611e-08 prot_Q9BYF1 [cytosol] -> phenylalanine [extracellular] + apelin-(1-12) [extracellular]
   Genes: ACE2

304. RE0938E (reversible) (No1)
   phenylalanine [extracellular] + apelin-(1-12) [extracellular] + 4.0611e-08 prot_Q9BYF1 [cytosol] -> H2O [extracellular] + apelin-13 [extracellular]
   Genes: ACE2

305. Chymase (reversible) (No1)
   leucine [extracellular] + phenylalanine [extracellular] + kinetensin 1-7 [extracellular] + 5.787e-07 prot_P23946 [cytosol] -> 2 H2O [extracellular] + kinetensin [extracellular]
   Genes: CMA1

306. Chymase (No1)
   2 H2O [extracellular] + kinetensin [extracellular] + 5.787e-07 prot_P23946 [cytosol] -> leucine [extracellular] + phenylalanine [extracellular] + kinetensin 1-7 [extracellular]
   Genes: CMA1

307. Carboxypeptidase A (reversible) (arm)
   leucine + kinetensin 1-8 -> pmet_RE2270E_REV  (extracellular)
   Genes: CPA1 or CPA2 or CPA5 or CPA6

308. Carboxypeptidase A (reversible) (No1)
   3.6216e-07 prot_P15085 [cytosol] + pmet_RE2270E_REV [extracellular] -> H2O [extracellular] + kinetensin [extracellular]
   Genes: CPA1

309. Carboxypeptidase A (arm)
   H2O + kinetensin -> pmet_RE2270E  (extracellular)
   Genes: CPA1 or CPA2 or CPA5 or CPA6

310. Carboxypeptidase A (No1)
   3.6216e-07 prot_P15085 [cytosol] + pmet_RE2270E [extracellular] -> leucine [extracellular] + kinetensin 1-8 [extracellular]
   Genes: CPA1

311. Carboxypeptidase A (reversible) (arm)
   leucine + neuromedin N(1-4) -> pmet_RE2273E_REV  (extracellular)
   Genes: CPA1 or CPA2 or CPA5 or CPA6

312. Carboxypeptidase A (reversible) (No1)
   3.6216e-07 prot_P15085 [cytosol] + pmet_RE2273E_REV [extracellular] -> H2O [extracellular] + neuromedin N [extracellular]
   Genes: CPA1

313. Carboxypeptidase A (arm)
   H2O + neuromedin N -> pmet_RE2273E  (extracellular)
   Genes: CPA1 or CPA2 or CPA5 or CPA6

314. Carboxypeptidase A (No1)
   3.6216e-07 prot_P15085 [cytosol] + pmet_RE2273E [extracellular] -> leucine [extracellular] + neuromedin N(1-4) [extracellular]
   Genes: CPA1

315. Carboxypeptidase A (No2)
   3.0762e-06 prot_P48052 [cytosol] + pmet_RE2273E [extracellular] -> leucine [extracellular] + neuromedin N(1-4) [extracellular]
   Genes: CPA2

316. Carboxypeptidase A (No3)
   4.0611e-08 prot_Q8WXQ8 [cytosol] + pmet_RE2273E [extracellular] -> leucine [extracellular] + neuromedin N(1-4) [extracellular]
   Genes: CPA5

317. Carboxypeptidase A (No4)
   4.0611e-08 prot_Q8N4T0 [cytosol] + pmet_RE2273E [extracellular] -> leucine [extracellular] + neuromedin N(1-4) [extracellular]
   Genes: CPA6

318. Carboxypeptidase A (reversible) (No2)
   3.0762e-06 prot_P48052 [cytosol] + pmet_RE2273E_REV [extracellular] -> H2O [extracellular] + neuromedin N [extracellular]
   Genes: CPA2

319. Carboxypeptidase A (reversible) (No3)
   4.0611e-08 prot_Q8WXQ8 [cytosol] + pmet_RE2273E_REV [extracellular] -> H2O [extracellular] + neuromedin N [extracellular]
   Genes: CPA5

320. Carboxypeptidase A (reversible) (No4)
   4.0611e-08 prot_Q8N4T0 [cytosol] + pmet_RE2273E_REV [extracellular] -> H2O [extracellular] + neuromedin N [extracellular]
   Genes: CPA6

321. Carboxypeptidase A (No2)
   3.0762e-06 prot_P48052 [cytosol] + pmet_RE2270E [extracellular] -> leucine [extracellular] + kinetensin 1-8 [extracellular]
   Genes: CPA2

322. Carboxypeptidase A (No3)
   4.0611e-08 prot_Q8WXQ8 [cytosol] + pmet_RE2270E [extracellular] -> leucine [extracellular] + kinetensin 1-8 [extracellular]
   Genes: CPA5

323. Carboxypeptidase A (No4)
   4.0611e-08 prot_Q8N4T0 [cytosol] + pmet_RE2270E [extracellular] -> leucine [extracellular] + kinetensin 1-8 [extracellular]
   Genes: CPA6

324. Carboxypeptidase A (reversible) (No2)
   3.0762e-06 prot_P48052 [cytosol] + pmet_RE2270E_REV [extracellular] -> H2O [extracellular] + kinetensin [extracellular]
   Genes: CPA2

325. Carboxypeptidase A (reversible) (No3)
   4.0611e-08 prot_Q8WXQ8 [cytosol] + pmet_RE2270E_REV [extracellular] -> H2O [extracellular] + kinetensin [extracellular]
   Genes: CPA5

326. Carboxypeptidase A (reversible) (No4)
   4.0611e-08 prot_Q8N4T0 [cytosol] + pmet_RE2270E_REV [extracellular] -> H2O [extracellular] + kinetensin [extracellular]
   Genes: CPA6

327. Neurolysin (No1)
   H2O [mitochondria] + neurotensin [mitochondria] + 5.5556e-05 prot_Q9BYT8 [cytosol] -> neurotensin 1-10 [mitochondria] + neurotensin 11-13 [mitochondria]
   Genes: NLN

328. Neurolysin (reversible) (No1)
   neurotensin 1-10 [mitochondria] + neurotensin 11-13 [mitochondria] + 2.3343e-05 prot_Q9BYT8 [cytosol] -> H2O [mitochondria] + neurotensin [mitochondria]
   Genes: NLN

329. 2',3'-Cyclic-Nucleotide 3'-Phosphodiesterase (No1)
   H2O [extracellular] + 2,3-cyclic-UMP [extracellular] + 1.6437e-07 prot_P09543 [cytosol] -> H+ [extracellular] + 3-UMP [extracellular]
   Genes: CNP

330. 2',3'-Cyclic-Nucleotide 3'-Phosphodiesterase (reversible) (No1)
   H+ [extracellular] + 3-UMP [extracellular] + 1.6437e-07 prot_P09543 [cytosol] -> H2O [extracellular] + 2,3-cyclic-UMP [extracellular]
   Genes: CNP

331. Tripeptidyl-Peptidase I (No1)
   H2O [lysosome] + neuromedin B [lysosome] + 6.6677e-06 prot_O14773 [cytosol] -> neuromedin B(1-3) [lysosome] + neuromedin B(4-10) [lysosome]
   Genes: TPP1

332. Tripeptidyl-Peptidase I (reversible) (No1)
   neuromedin B(1-3) [lysosome] + neuromedin B(4-10) [lysosome] + 6.6677e-06 prot_O14773 [cytosol] -> H2O [lysosome] + neuromedin B [lysosome]
   Genes: TPP1

333. Peptidyl-Dipeptidase A (arm)
   H2O + N-acetyl-seryl-aspartyl-lysyl-proline -> pmet_RE2445E  (extracellular)
   Genes: ACE2 or ACE

334. Peptidyl-Dipeptidase A (No1)
   4.0611e-08 prot_Q9BYF1 [cytosol] + pmet_RE2445E [extracellular] -> N-acetyl-seryl-aspartate [extracellular] + lysyl-proline [extracellular]
   Genes: ACE2

335. Peptidyl-Dipeptidase A (reversible) (arm)
   N-acetyl-seryl-aspartate + lysyl-proline -> pmet_RE2445E_REV  (extracellular)
   Genes: ACE2 or ACE

336. Peptidyl-Dipeptidase A (reversible) (No1)
   4.0611e-08 prot_Q9BYF1 [cytosol] + pmet_RE2445E_REV [extracellular] -> H2O [extracellular] + N-acetyl-seryl-aspartyl-lysyl-proline [extracellular]
   Genes: ACE2

337. Peptidyl-Dipeptidase A (reversible) (No2)
   7.0146e-10 prot_P12821 [cytosol] + pmet_RE2445E_REV [extracellular] -> H2O [extracellular] + N-acetyl-seryl-aspartyl-lysyl-proline [extracellular]
   Genes: ACE

338. Peptidyl-Dipeptidase A (No2)
   7.0146e-10 prot_P12821 [cytosol] + pmet_RE2445E [extracellular] -> N-acetyl-seryl-aspartate [extracellular] + lysyl-proline [extracellular]
   Genes: ACE

339. Peroxidase (No1)
   chloride [extracellular] + H+ [extracellular] + H2O2 [extracellular] + 2.0425e-05 prot_P22079 [cytosol] -> H2O [extracellular] + hypochlorite [extracellular]
   Genes: LPO

340. Peroxidase (No1)
   H+ [extracellular] + nitrite [extracellular] + hypochlorite [extracellular] + 2.0425e-05 prot_P22079 [cytosol] -> H2O [extracellular] + nitryl-chloride [extracellular]
   Genes: LPO

341. Peroxidase (reversible) (No1)
   H2O [extracellular] + nitryl-chloride [extracellular] + 2.0425e-05 prot_P22079 [cytosol] -> H+ [extracellular] + nitrite [extracellular] + hypochlorite [extracellular]
   Genes: LPO

342. Peroxidase (reversible) (No1)
   H2O [extracellular] + hypochlorite [extracellular] + 2.0425e-05 prot_P22079 [cytosol] -> chloride [extracellular] + H+ [extracellular] + H2O2 [extracellular]
   Genes: LPO

343. Peroxidase (arm)
   H+ + H2O2 + chloride -> pmet_RE2513L  (lysosome)
   Genes: MPO or PRDX6

344. Peroxidase (No1)
   8.6806e-07 prot_P05164 [cytosol] + pmet_RE2513L [lysosome] -> H2O [lysosome] + hypochlorite [lysosome]
   Genes: MPO

345. Peroxidase (arm)
   H+ + hypochlorite + nitrite -> pmet_RE2514L  (lysosome)
   Genes: MPO or PRDX6

346. Peroxidase (No1)
   0.00039683 prot_P05164 [cytosol] + pmet_RE2514L [lysosome] -> H2O [lysosome] + nitryl-chloride [lysosome]
   Genes: MPO

347. Peroxidase (reversible) (arm)
   H2O + nitryl-chloride -> pmet_RE2514L_REV  (lysosome)
   Genes: MPO or PRDX6

348. Peroxidase (reversible) (No1)
   8.6806e-07 prot_P05164 [cytosol] + pmet_RE2514L_REV [lysosome] -> H+ [lysosome] + hypochlorite [lysosome] + nitrite [lysosome]
   Genes: MPO

349. Peroxidase (reversible) (arm)
   H2O + hypochlorite -> pmet_RE2513L_REV  (lysosome)
   Genes: MPO or PRDX6

350. Peroxidase (reversible) (No1)
   8.6806e-07 prot_P05164 [cytosol] + pmet_RE2513L_REV [lysosome] -> H+ [lysosome] + H2O2 [lysosome] + chloride [lysosome]
   Genes: MPO

351. Peroxidase (reversible) (No2)
   6.4152e-06 prot_P30041 [cytosol] + pmet_RE2513L_REV [lysosome] -> H+ [lysosome] + H2O2 [lysosome] + chloride [lysosome]
   Genes: PRDX6

352. Peroxidase (reversible) (No2)
   6.4152e-06 prot_P30041 [cytosol] + pmet_RE2514L_REV [lysosome] -> H+ [lysosome] + hypochlorite [lysosome] + nitrite [lysosome]
   Genes: PRDX6

353. Peroxidase (No2)
   6.4152e-06 prot_P30041 [cytosol] + pmet_RE2514L [lysosome] -> H2O [lysosome] + nitryl-chloride [lysosome]
   Genes: PRDX6

354. Peroxidase (No2)
   6.4152e-06 prot_P30041 [cytosol] + pmet_RE2513L [lysosome] -> H2O [lysosome] + hypochlorite [lysosome]
   Genes: PRDX6

355. Peroxidase (No1)
   H+ [nucleus] + H2O2 [nucleus] + chloride [nucleus] + 8.6806e-07 prot_P05164 [cytosol] -> H2O [nucleus] + hypochlorite [nucleus]
   Genes: MPO

356. Peroxidase (No1)
   H+ [nucleus] + hypochlorite [nucleus] + nitrite [nucleus] + 0.00039683 prot_P05164 [cytosol] -> H2O [nucleus] + nitryl-chloride [nucleus]
   Genes: MPO

357. Peroxidase (reversible) (No1)
   H2O [nucleus] + nitryl-chloride [nucleus] + 8.6806e-07 prot_P05164 [cytosol] -> H+ [nucleus] + hypochlorite [nucleus] + nitrite [nucleus]
   Genes: MPO

358. Peroxidase (reversible) (No1)
   H2O [nucleus] + hypochlorite [nucleus] + 8.6806e-07 prot_P05164 [cytosol] -> H+ [nucleus] + H2O2 [nucleus] + chloride [nucleus]
   Genes: MPO

359. Beta-Glucuronidase (No1)
   H2O [extracellular] + gamma-CEHC-glucuronide [extracellular] + 1.0064e-06 prot_Q9UEF7 [cytosol] -> H+ [extracellular] + glucuronate [extracellular] + gamma-carboxyethyl-hydroxychroman [extracellular]
   Genes: KL

360. Beta-Glucuronidase (reversible) (No1)
   H+ [extracellular] + glucuronate [extracellular] + gamma-carboxyethyl-hydroxychroman [extracellular] + 1.0064e-06 prot_Q9UEF7 [cytosol] -> H2O [extracellular] + gamma-CEHC-glucuronide [extracellular]
   Genes: KL

361. Beta-Glucuronidase (reversible) (No1)
   H+ [extracellular] + glucuronate [extracellular] + 3-carboxy-alpha-chromanol [extracellular] + 1.0064e-06 prot_Q9UEF7 [cytosol] -> H2O [extracellular] + alpha-CEHC-glucuronide [extracellular]
   Genes: KL

362. Beta-Glucuronidase (No1)
   H2O [extracellular] + alpha-CEHC-glucuronide [extracellular] + 1.0064e-06 prot_Q9UEF7 [cytosol] -> H+ [extracellular] + glucuronate [extracellular] + 3-carboxy-alpha-chromanol [extracellular]
   Genes: KL

363. Beta-Glucuronidase (No1)
   H2O [lysosome] + gamma-CEHC-glucuronide [lysosome] + 1.0064e-06 prot_P08236 [cytosol] -> glucuronate [lysosome] + H+ [lysosome] + gamma-carboxyethyl-hydroxychroman [lysosome]
   Genes: GUSB

364. Beta-Glucuronidase (reversible) (No1)
   glucuronate [lysosome] + H+ [lysosome] + gamma-carboxyethyl-hydroxychroman [lysosome] + 1.0064e-06 prot_P08236 [cytosol] -> H2O [lysosome] + gamma-CEHC-glucuronide [lysosome]
   Genes: GUSB

365. Beta-Glucuronidase (reversible) (No1)
   glucuronate [lysosome] + H+ [lysosome] + 3-carboxy-alpha-chromanol [lysosome] + 1.0064e-06 prot_P08236 [cytosol] -> H2O [lysosome] + alpha-CEHC-glucuronide [lysosome]
   Genes: GUSB

366. Beta-Glucuronidase (No1)
   H2O [lysosome] + alpha-CEHC-glucuronide [lysosome] + 1.0064e-06 prot_P08236 [cytosol] -> glucuronate [lysosome] + H+ [lysosome] + 3-carboxy-alpha-chromanol [lysosome]
   Genes: GUSB

Boundary reactions, extracellular, leaves the system: PI pool; 12(S)-HHT; 5-S-glutathionyl-L-dopa; 5-S-Cysteinylglycine Dopa; 5-S-cysteinyldopa; Galactosyl Glucosyl Ceramide; GA1; GM1alpha; GM2alpha; Ganglioside Gm1; GM1b; GD1b; GT1b; NADH.

Boundary reactions, extracellular, closed by default: PI pool; 12(S)-HHT; 5-S-glutathionyl-L-dopa; 5-S-Cysteinylglycine Dopa; 5-S-cysteinyldopa; Galactosyl Glucosyl Ceramide; GA1; GM1alpha; GM2alpha; Ganglioside Gm1; GM1b; GD1b; GT1b; NADH.

Subsystem: Miscellaneous